# Arachidonic acid metabolism - Lysobacter gummosus
KEGG pathway lgu00590
Organism: Lysobacter gummosus (Prokaryotes > Bacteria > other Gammaproteobacteria > Lysobacter)
Genes are placed on KEGG's reference pathway by orthology. The organism may not use every step.
Class: Metabolism > Lipid metabolism

[Reactions]
* Phosphatidylcholine <=> Arachidonate. Phosphatidylcholine + H2O <=> 1-Acyl-sn-glycero-3-phosphocholine + Arachidonate (R01317, EC 3.1.1.4). Catalysed by phospholipase A1/A2: LG3211_3074.
* Leukotriene A4 => Leukotriene B4. Leukotriene A4 + H2O <=> Leukotriene B4 (R03057, EC 3.3.2.6). Catalysed by leukotriene-A4 hydrolase: LG3211_4469.
